# Biotin metabolism - Sporosarcina pasteurii
KEGG pathway spae00780
Organism: Sporosarcina pasteurii (Prokaryotes > Bacteria > Bacilli > Sporosarcina)
The steps and any description are KEGG's general ones. This genome's genes are matched to them by orthology.
Only part of this genome's gene assignments is listed here.
Class: Metabolism > Metabolism of cofactors and vitamins

Biotin biosynthesis, pimeloyl-ACP/CoA => biotin (module M00123, complete in this genome):
(1) Pimeloyl-[acyl-carrier protein] => 8-Amino-7-oxononanoate. Pimeloyl-[acyl-carrier protein] + L-Alanine <=> 8-Amino-7-oxononanoate + Acyl-carrier protein + CO2 (R10124, EC 2.3.1.47). Catalysed by 8-amino-7-oxononanoate synthase: bioF (E2C16_15330).
(2) New starting compound: Pimeloyl-CoA => 8-Amino-7-oxononanoate. Pimeloyl-CoA + L-Alanine <=> 8-Amino-7-oxononanoate + CoA + CO2 (R03210, EC 2.3.1.47). Catalysed by 8-amino-7-oxononanoate synthase: bioF.
(3) 8-Amino-7-oxononanoate => 7,8-Diaminononanoate. Reaction R03231.
Alternative to step 3: 8-Amino-7-oxononanoate => 7,8-Diaminononanoate. L-Lysine + 8-Amino-7-oxononanoate <=> L-2-Aminoadipate 6-semialdehyde + 7,8-Diaminononanoate (R10699, EC 2.6.1.105). Catalysed by lysine---8-amino-7-oxononanoate aminotransferase: bioA (E2C16_12250).
(4) 7,8-Diaminononanoate => Dethiobiotin. ATP + 7,8-Diaminononanoate + CO2 <=> ADP + Orthophosphate + Dethiobiotin (R03182, EC 6.3.3.3). Catalysed by dethiobiotin synthetase: bioD (E2C16_12255).
(5) Dethiobiotin => Biotin. Dethiobiotin + Sulfur donor + 2 S-Adenosyl-L-methionine + 2 e- + 2 H+ <=> Biotin + 2 L-Methionine + 2 5'-Deoxyadenosine (R01078, EC 2.8.1.6). Catalysed by biotin synthase: bioB (E2C16_14080).

Pimeloyl-ACP biosynthesis, BioC-BioH pathway, malonyl-ACP => pimeloyl-ACP (module M00572, partly present):
(1) Malonyl-[acyl-carrier protein] => Malonyl-[acp] methyl ester. Reaction R09543.
(2) Malonyl-[acp] methyl ester => 3-Ketoglutaryl-[acp] methyl ester. Malonyl-[acp] methyl ester + Malonyl-[acyl-carrier protein] <=> 3-Ketoglutaryl-[acp] methyl ester + CO2 + Acyl-carrier protein (R10115, EC 2.3.1.179). Catalysed by 3-oxoacyl-[acyl-carrier-protein] synthase II: fabF (E2C16_09670), E2C16_10950.
(3) 3-Ketoglutaryl-[acp] methyl ester => 3-Hydroxyglutaryl-[acp] methyl ester. 3-Ketoglutaryl-[acp] methyl ester + NADPH + H+ <=> 3-Hydroxyglutaryl-[acp] methyl ester + NADP+ (R10116, EC 1.1.1.100). Catalysed by 3-oxoacyl-[acyl-carrier protein] reductase: E2C16_03540, fabG (E2C16_04305), E2C16_08310, fabG (E2C16_08785), E2C16_10600, E2C16_10640.
(4) 3-Hydroxyglutaryl-[acp] methyl ester => Enoylglutaryl-[acp] methyl ester. 3-Hydroxyglutaryl-[acp] methyl ester <=> Enoylglutaryl-[acp] methyl ester + H2O (R10117, EC 4.2.1.59). Catalysed by 3-hydroxyacyl-[acyl-carrier-protein] dehydratase: fabZ (E2C16_11445).
(5) Enoylglutaryl-[acp] methyl ester => Glutaryl-[acp] methyl ester. Enoylglutaryl-[acp] methyl ester + NADPH + H+ <=> Glutaryl-[acp] methyl ester + NADP+ (R10118, EC 1.3.1.10). Catalysed by enoyl-[acyl-carrier protein] reductase I: fabI (E2C16_05675), fabI (E2C16_06095).
(6) Glutaryl-[acp] methyl ester => 3-Ketopimeloyl-[acp] methyl ester. Glutaryl-[acp] methyl ester + Malonyl-[acyl-carrier protein] <=> 3-Ketopimeloyl-[acp] methyl ester + CO2 + Acyl-carrier protein (R10119, EC 2.3.1.179). Catalysed by 3-oxoacyl-[acyl-carrier-protein] synthase II: fabF, E2C16_10950.
(7) 3-Ketopimeloyl-[acp] methyl ester => 3-Hydroxypimeloyl-[acp] methyl ester. 3-Ketopimeloyl-[acp] methyl ester + NADPH + H+ <=> 3-Hydroxypimeloyl-[acp] methyl ester + NADP+ (R10120, EC 1.1.1.100). Catalysed by 3-oxoacyl-[acyl-carrier protein] reductase: E2C16_03540, fabG, E2C16_08310, E2C16_10600, E2C16_10640.
(8) 3-Hydroxypimeloyl-[acp] methyl ester => Enoylpimeloyl-[acp] methyl ester. 3-Hydroxypimeloyl-[acp] methyl ester <=> Enoylpimeloyl-[acp] methyl ester + H2O (R10121, EC 4.2.1.59). Catalysed by 3-hydroxyacyl-[acyl-carrier-protein] dehydratase: fabZ.
(9) Enoylpimeloyl-[acp] methyl ester => Pimeloyl-[acyl-carrier protein] methyl ester. Enoylpimeloyl-[acp] methyl ester + NADPH + H+ <=> Pimeloyl-[acyl-carrier protein] methyl ester + NADP+ (R10122, EC 1.3.1.10). Catalysed by enoyl-[acyl-carrier protein] reductase I: fabI.
(10) Pimeloyl-[acyl-carrier protein] methyl ester => Pimeloyl-[acyl-carrier protein]. Reaction R09725.

Further reactions:
Pimelate => Pimeloyl-CoA. ATP + Pimelate + CoA <=> AMP + Diphosphate + Pimeloyl-CoA (R03209, EC 6.2.1.14). Catalysed by 6-carboxyhexanoate--CoA ligase: bioW (E2C16_15325).
8-Amino-7-(carboxyamino)nonanoate => Dethiobiotin. 8-Amino-7-(carboxyamino)nonanoate + ATP <=> Dethiobiotin + ADP + Orthophosphate (R12934, EC 6.3.3.3). Catalysed by dethiobiotin synthetase: bioD.
Biotin => Biotinyl-5'-AMP. ATP + Biotin <=> Diphosphate + Biotinyl-5'-AMP (R01074, EC 6.3.4.15). Catalysed by BirA family transcriptional regulator, biotin operon repressor / biotin---[acetyl-CoA-carboxylase] ligase: E2C16_07350.
Biotinyl-5'-AMP => Holo-[carboxylase]. Biotinyl-5'-AMP + Apo-[carboxylase] <=> AMP + Holo-[carboxylase] (R05145, EC 6.3.4.15). Catalysed by BirA family transcriptional regulator, biotin operon repressor / biotin---[acetyl-CoA-carboxylase] ligase: E2C16_07350.

Modules complete in this genome:
Biotin biosynthesis, pimeloyl-ACP/CoA => biotin (M00123)
Biotin biosynthesis, BioW pathway, pimelate => pimeloyl-CoA => biotin (M00577)
